RNA polymerase in Oceanispirochaeta crateris K2

Genome GCF_008329965.1 (Spirochaetota); 8 of 16 orthologous groups present.

- RpoA, DNA-directed RNA polymerase, alpha subunit/40 kD subunit (COG0202): EXM22_RS11295 (WP_149486621.1, 346 aa)
- RpoB, DNA-directed RNA polymerase, beta subunit/140 kD subunit (COG0085): EXM22_RS11445 (WP_149486651.1, 1165 aa)
- RpoC, DNA-directed RNA polymerase, beta' subunit/160 kD subunit (COG0086): EXM22_RS11440 (WP_149486650.1, 1412 aa)
- RpoD, DNA-directed RNA polymerase, sigma subunit (sigma70/sigma32) (COG0568): EXM22_RS04535 (WP_149485372.1, 281 aa), EXM22_RS05975 (WP_149485635.1, 643 aa), EXM22_RS06980 (WP_149485825.1, 318 aa), EXM22_RS07155 (WP_149485855.1, 279 aa)
- RpoE, DNA-directed RNA polymerase specialized sigma subunit, sigma24 family (COG1595): EXM22_RS08495 (WP_246157096.1, 170 aa)
- RpoN, DNA-directed RNA polymerase specialized sigma subunit, sigma54 homolog (COG1508): EXM22_RS14865 (WP_149487270.1, 455 aa)
- RpoZ, DNA-directed RNA polymerase, subunit K/omega (COG1758): EXM22_RS08790 (WP_149486157.1, 69 aa)
- FliA, DNA-directed RNA polymerase specialized sigma subunit (COG1191): EXM22_RS07665 (WP_149485952.1, 262 aa)
Not found in this genome: RpoE (COG3343), RpoEps (COG5503), RpoF (COG1460), RPB5 (COG2012), RPB7 (COG1095), RPB9 (COG1594), RPB11 (COG1761), RPC10 (COG1996)
